L-arginine degradation via AST pathway in Paraburkholderia fynbosensis

Class: Amino-acid degradation. Proteins placed by automatic annotation (unreviewed entries).

Sub-pathway: L-glutamate and succinate from L-arginine
Step 2 of 5: N-succinylarginine dihydrolase (EC 3.5.3.23). Genes: astB (LMG27177_00476, A0A6J5FGG5)
  N(2)-succinyl-L-arginine + 2 H2O + 2 H(+) = N(2)-succinyl-L-ornithine + 2 NH4(+) + CO2 [RHEA:19533]
Step 4 of 5: succinylglutamate-semialdehyde dehydrogenase (EC 1.2.1.71). Genes: astD_1 (LMG27177_00477, A0A6J5FE90)
  N-succinyl-L-glutamate 5-semialdehyde + NAD(+) + H2O = N-succinyl-L-glutamate + NADH + 2 H(+) [RHEA:10812]
Step 5 of 5: succinylglutamate desuccinylase (EC 3.5.1.96). Genes: astE (LMG27177_00475, A0A6J5FDI4)
  N-succinyl-L-glutamate + H2O = L-glutamate + succinate [RHEA:15169]
